IMP biosynthesis via de novo pathway in Hymenobacter lapidiphilus

Class: Purine metabolism. Proteins placed by automatic annotation (unreviewed entries).

Sub-pathway: 5-amino-1-(5-phospho-D-ribosyl)imidazole from N(2)-formyl-N(1)-(5-phospho-D-ribosyl)glycinamide
Step 1 of 2: phosphoribosylformylglycinamidine synthase (EC 6.3.5.3). Genes: purL (HW554_14230, A0A7Y7PRI9)
  N(2)-formyl-N(1)-(5-phospho-beta-D-ribosyl)glycinamide + L-glutamine + ATP + H2O = 2-formamido-N(1)-(5-O-phospho-beta-D-ribosyl)acetamidine + L-glutamate + ADP + phosphate + H(+) [RHEA:17129]
Step 2 of 2: phosphoribosylformylglycinamidine cyclo-ligase (EC 6.3.3.1). Genes: HW554_14275 (A0A7Y7PQV3)
  2-formamido-N(1)-(5-O-phospho-beta-D-ribosyl)acetamidine + ATP = 5-amino-1-(5-phospho-beta-D-ribosyl)imidazole + ADP + phosphate + H(+) [RHEA:23032]

Sub-pathway: 5-amino-1-(5-phospho-D-ribosyl)imidazole-4-carboxylate from 5-amino-1-(5-phospho-D-ribosyl)imidazole (N5-CAIR route)
Step 1 of 2: 5-(carboxyamino)imidazole ribonucleotide synthase (EC 6.3.4.18). Genes: purK (HW554_11420, A0A7Y7PQ75)
  5-amino-1-(5-phospho-beta-D-ribosyl)imidazole + hydrogencarbonate + ATP = 5-carboxyamino-1-(5-phospho-D-ribosyl)imidazole + ADP + phosphate + 2 H(+) [RHEA:19317]
Step 2 of 2: 5-(carboxyamino)imidazole ribonucleotide mutase (EC 5.4.99.18). Genes: purE (HW554_11425, A0A7Y7PPV9)
  5-carboxyamino-1-(5-phospho-D-ribosyl)imidazole + H(+) = 5-amino-1-(5-phospho-D-ribosyl)imidazole-4-carboxylate [RHEA:13193]

Sub-pathway: 5-amino-1-(5-phospho-D-ribosyl)imidazole-4-carboxamide from 5-amino-1-(5-phospho-D-ribosyl)imidazole-4-carboxylate
Step 1 of 2: phosphoribosylaminoimidazolesuccinocarboxamide synthase (EC 6.3.2.6). Genes: purC (HW554_14245, A0A7Y7PR85)
  5-amino-1-(5-phospho-D-ribosyl)imidazole-4-carboxylate + L-aspartate + ATP = (2S)-2-[5-amino-1-(5-phospho-beta-D-ribosyl)imidazole-4-carboxamido]succinate + ADP + phosphate + 2 H(+) [RHEA:22628]
Step 2 of 2: adenylosuccinate lyase (EC 4.3.2.2). Genes: purB (HW554_08300, A0A7Y7PNW1)
  (2S)-2-[5-amino-1-(5-phospho-beta-D-ribosyl)imidazole-4-carboxamido]succinate = 5-amino-1-(5-phospho-beta-D-ribosyl)imidazole-4-carboxamide + fumarate [RHEA:23920]
  N(6)-(1,2-dicarboxyethyl)-AMP = fumarate + AMP [RHEA:16853]

Sub-pathway: IMP from 5-formamido-1-(5-phospho-D-ribosyl)imidazole-4-carboxamide
Step 1 of 1: IMP cyclohydrolase (EC 3.5.4.10); phosphoribosylaminoimidazolecarboxamide formyltransferase (EC 2.1.2.3). Genes: purH (HW554_11845, A0A7Y7PQL1)
  IMP + H2O = 5-formamido-1-(5-phospho-D-ribosyl)imidazole-4-carboxamide [RHEA:18445]
  (6R)-10-formyltetrahydrofolate + 5-amino-1-(5-phospho-beta-D-ribosyl)imidazole-4-carboxamide = 5-formamido-1-(5-phospho-D-ribosyl)imidazole-4-carboxamide + (6S)-5,6,7,8-tetrahydrofolate [RHEA:22192]

Sub-pathway: N(1)-(5-phospho-D-ribosyl)glycinamide from 5-phospho-alpha-D-ribose 1-diphosphate
Step 1 of 2: amidophosphoribosyltransferase (EC 2.4.2.14). Genes: purF (HW554_14270, A0A7Y7PQV6)
  5-phospho-beta-D-ribosylamine + L-glutamate + diphosphate = 5-phospho-alpha-D-ribose 1-diphosphate + L-glutamine + H2O [RHEA:14905]
Step 2 of 2: phosphoribosylamine--glycine ligase (EC 6.3.4.13). Genes: purD (HW554_14260, A0A7Y7PR74)
  5-phospho-beta-D-ribosylamine + glycine + ATP = N(1)-(5-phospho-beta-D-ribosyl)glycinamide + ADP + phosphate + H(+) [RHEA:17453]

Sub-pathway: formate from 10-formyl-5,6,7,8-tetrahydrofolate
Step 1 of 1: formyltetrahydrofolate deformylase (EC 3.5.1.10). Genes: purU (HW554_03985, A0A7Y7U4K9)
  (6R)-10-formyltetrahydrofolate + H2O = (6S)-5,6,7,8-tetrahydrofolate + formate + H(+) [RHEA:19833]
